Protein homeostasis > ubiquitin-proteasome system > ubiquitin-fold protein deconjugation > ubiquitin deconjugation > UBP deubiquitinase activities > deubiquitinase (UBP22)
Brassica napus, MapMan bin assignment (PLAZA 5.0)

Identifier: 19.2.3.1.1.7
Parent bin: Protein homeostasis > ubiquitin-proteasome system > ubiquitin-fold protein deconjugation > ubiquitin deconjugation > UBP deubiquitinase activities

Genes assigned to this bin (2):
- A02p00670
- C02p04670
